Riboflavin biosynthesis in Epilithonimonas zeae

Class: Cofactor biosynthesis. Proteins placed by automatic annotation (unreviewed entries).

Sub-pathway: 2-hydroxy-3-oxobutyl phosphate from D-ribulose 5-phosphate
Step 1 of 1: 3,4-dihydroxy-2-butanone-4-phosphate synthase (EC 4.1.99.12). Genes: ribB (SAMN05444409_3693, A0A1N6JQN7)
  D-ribulose 5-phosphate = (2S)-2-hydroxy-3-oxobutyl phosphate + formate + H(+) [RHEA:18457]

Sub-pathway: 5-amino-6-(D-ribitylamino)uracil from GTP
Step 1 of 4: GTP cyclohydrolase II (EC 3.5.4.25). Genes: ribA (SAMN05444409_3710, A0A1N6JR65)
  GTP + 4 H2O = 2,5-diamino-6-hydroxy-4-(5-phosphoribosylamino)-pyrimidine + formate + 2 phosphate + 3 H(+) [RHEA:23704]
Step 2 of 4: diaminohydroxyphosphoribosylaminopyrimidine deaminase (EC 3.5.4.26); 5-amino-6-(5-phosphoribosylamino)uracil reductase (EC 1.1.1.193). Genes: SAMN05444409_0621 (A0A1N6EHA7)
  2,5-diamino-6-hydroxy-4-(5-phosphoribosylamino)-pyrimidine + H2O + H(+) = 5-amino-6-(5-phospho-D-ribosylamino)uracil + NH4(+) [RHEA:21868]
  5-amino-6-(5-phospho-D-ribitylamino)uracil + NADP(+) = 5-amino-6-(5-phospho-D-ribosylamino)uracil + NADPH + H(+) [RHEA:17845]

Sub-pathway: riboflavin from 2-hydroxy-3-oxobutyl phosphate and 5-amino-6-(D-ribitylamino)uracil
Step 1 of 2: 6,7-dimethyl-8-ribityllumazine synthase (EC 2.5.1.78). Genes: ribH (SAMN05444409_3182, A0A1N6J0G6)
  (2S)-2-hydroxy-3-oxobutyl phosphate + 5-amino-6-(D-ribitylamino)uracil = 6,7-dimethyl-8-(1-D-ribityl)lumazine + phosphate + 2 H2O + H(+) [RHEA:26152]
